Pathway: DNA replication - Fusobacterium pseudoperiodonticum
KEGG pathway fpd03030
Organism: Fusobacterium pseudoperiodonticum (Prokaryotes > Bacteria > Fusobacteriota > Fusobacterium)
Projected from a reference pathway through KEGG orthologs, so not all of it need apply to this organism.
Class: Genetic Information Processing > Replication and repair

## Genes
  CTM68_02570: DNA polymerase III subunit alpha [K02337; EC 2.7.7.7]
  CTM68_08440: PolC-type DNA polymerase III [K03763; EC 2.7.7.7]
  dnaX (CTM68_06900): DNA polymerase III, subunit gamma and tau [K02343; EC 2.7.7.7]
  CTM68_04005: ATPase [K02341; EC 2.7.7.7]
  CTM68_10420: DNA polymerase III subunit delta [K02340; EC 2.7.7.7]
  dnaN (CTM68_09015): DNA polymerase III subunit beta [K02338; EC 2.7.7.7]
  dnaN (CTM68_10400): DNA polymerase III subunit beta [K02338; EC 2.7.7.7]
  dnaB (CTM68_06915): replicative DNA helicase [K02314; EC 5.6.2.3]
  CTM68_01035: DNA primase [K02316; EC 2.7.7.101]
  CTM68_10805: single-stranded DNA-binding protein [K03111]
  CTM68_04145: ribonuclease HII [K03470; EC 3.1.26.4]
  CTM68_08735: DNA ligase (NAD(+)) LigA [K01972; EC 6.5.1.2]
